A KEGG organism pathway
Organism: Dipodomys spectabilis (banner-tailed kangaroo rat) (Eukaryotes > Animals > Mammals > Rodents)
Derived from the reference map by orthology, which does not show that the pathway is active here.

Genes:
  Hspa8 (122110292): heat shock cognate 71 kDa protein [K03283]
  Hspa1a (122111476): heat shock 70 kDa protein 1A [K03283]
  122111513: heat shock 70 kDa protein 1-like [K03283]
  122122355: SNW domain-containing protein 1-like [K06063]
  122122356: LOW QUALITY PROTEIN: SNW domain-containing protein 1-like [K06063]
  122122359: LOW QUALITY PROTEIN: SNW domain-containing protein 1-like [K06063]
  Ppie (122112024): peptidyl-prolyl cis-trans isomerase E isoform X1 [K09564; EC 5.2.1.8]
  122109604: peptidyl-prolyl cis-trans isomerase H-like [K09567; EC 5.2.1.8]
  Ppih (122112560): peptidyl-prolyl cis-trans isomerase H [K09567; EC 5.2.1.8]
  Prpf19 (122105136): pre-mRNA-processing factor 19 [K10599; EC 2.3.2.27]
  Snrpb (122120483): small nuclear ribonucleoprotein B and B' [K11086]
  Snrpd1 (122104310): small nuclear ribonucleoprotein D1 [K11087]
  Snrpd3 (122095870): small nuclear ribonucleoprotein D3 [K11088]
  122096089: small nuclear ribonucleoprotein D3 [K11088]
  Snrpa (122097407): U1 small nuclear ribonucleoprotein A [K11091]
  Snrpa1 (122123998): U2 small nuclear ribonucleoprotein A' [K11092]
  Snrnp70 (122125848): U1 small nuclear ribonucleoprotein 70kDa [K11093]
  Snrpb2 (122096108): U2 small nuclear ribonucleoprotein B'' [K11094]
  122117267: U2 small nuclear ribonucleoprotein B'' [K11094]
  Snrpc (122111293): U1 small nuclear ribonucleoprotein C [K11095]
  122118558: U1 small nuclear ribonucleoprotein C [K11095]
  Snrpd2 (122125863): small nuclear ribonucleoprotein D2 [K11096]
  Sart1 (122105079): U4/U6.U5 tri-snRNP-associated protein 1 [K11984]
  Lsm2 (122111289): U6 snRNA-associated Sm-like protein LSm2 [K12621]
  Lsm3 (122108017): U6 snRNA-associated Sm-like protein LSm3 [K12622]
  Lsm4 (122100882): U6 snRNA-associated Sm-like protein LSm4 isoform X1 [K12623]
  122119274: U6 snRNA-associated Sm-like protein LSm5 [K12624]
  Lsm5 (122120832): U6 snRNA-associated Sm-like protein LSm5 [K12624]
  Lsm6 (122127140): U6 snRNA-associated Sm-like protein LSm6 [K12625]
  Lsm7 (122099303): U6 snRNA-associated Sm-like protein LSm7 [K12626]
  Lsm8 (122121832): LSM8 homolog, U6 small nuclear RNA associated [K12627]
  Prpf4 (122122690): U4/U6 small nuclear ribonucleoprotein PRP4 [K12662]
  Ppil1 (122111229): peptidyl-prolyl cis-trans isomerase-like 1 [K12733; EC 5.2.1.8]
  122099971: LOW QUALITY PROTEIN: heterogeneous nuclear ribonucleoprotein A3-like [K12741]
  122101088: heterogeneous nuclear ribonucleoprotein A3-like [K12741]
  Ddx46 (122096488): probable ATP-dependent RNA helicase DDX46 isoform X1 [K12811; EC 5.6.2.7]
  Ddx39b (122111063): spliceosome RNA helicase DDX39B isoform X1 [K12812; EC 5.6.2.7]
  Dhx16 (122111297): pre-mRNA-splicing factor ATP-dependent RNA helicase DHX16 [K12813; EC 5.6.2.6]
  Dhx38 (122126175): pre-mRNA-splicing factor ATP-dependent RNA helicase PRP16 [K12815; EC 5.6.2.6]
  122101551: pre-mRNA-processing factor 17 [K12816]
  Cdc40 (122114132): pre-mRNA-processing factor 17 [K12816]
  Prpf18 (122113259): pre-mRNA-splicing factor 18 [K12817]
  Dhx8 (122102888): ATP-dependent RNA helicase DHX8 [K12818; EC 5.6.2.6]
  122101479: pre-mRNA-splicing factor SLU7-like [K12819]
  122101549: pre-mRNA-splicing factor SLU7-like [K12819]
  Dhx15 (122104089): pre-mRNA-splicing factor ATP-dependent RNA helicase DHX15 [K12820; EC 5.6.2.6]
  Prpf40b (122106331): pre-mRNA-processing factor 40 [K12821]
  Prpf40a (122110862): pre-mRNA-processing factor 40 [K12821]
  Rbm25 (122118705): RNA-binding protein 25 [K12822]
  Ddx5 (122094921): probable ATP-dependent RNA helicase DDX5 [K12823; EC 5.6.2.7]
  Tcerg1 (122118118): transcription elongation regulator 1 [K12824]
  Sf3a1 (122097193): splicing factor 3A subunit 1 [K12825]
  Sf3a2 (122122870): splicing factor 3A subunit 2 [K12826]
  Sf3a3 (122111923): splicing factor 3A subunit 3 [K12827]
  Sf3b1 (122114995): splicing factor 3B subunit 1 isoform X1 [K12828]
  Sf3b2 (122104925): splicing factor 3B subunit 2 [K12829]
  Sf3b3 (122126110): splicing factor 3B subunit 3 [K12830]
  Sf3b4 (122109296): splicing factor 3B subunit 4 [K12831]
  Sf3b5 (122112399): splicing factor 3B subunit 5 [K12832]
  Sf3b6 (122122511): pre-mRNA branch site protein p14 [K12833]
  Phf5a (122123625): PHD finger-like domain-containing protein 5A [K12834]
  Ddx42 (122101952): ATP-dependent RNA helicase DDX42 isoform X1 [K12835; EC 5.6.2.7]
  U2af1l4 (122097503): splicing factor U2AF 35 kDa subunit [K12836]
  U2af1 (122114239): splicing factor U2AF 35 kDa subunit [K12836]
  U2af2 (122110567): splicing factor U2AF 65 kDa subunit [K12837]
  Puf60 (122098916): poly(U)-binding-splicing factor PUF60 [K12838]
  Smndc1 (122115950): survival of motor neuron-related-splicing factor 30 [K12839]
  Rbm17 (122113246): splicing factor 45 [K12840]
  Cherp (122100323): calcium homeostasis endoplasmic reticulum protein [K12841]
  U2surp (122095253): U2-associated protein SR140 [K12842]
  Prpf3 (122109598): U4/U6 small nuclear ribonucleoprotein PRP3 [K12843]
  Prpf31 (122110688): U4/U6 small nuclear ribonucleoprotein PRP31 [K12844]
  Snu13 (122123576): NHP2-like protein 1 isoform X1 [K12845]
  Snrnp27 (122110518): U4/U6.U5 tri-snRNP-associated protein 3 [K12846]
  Usp39 (122116894): U4/U6.U5 tri-snRNP-associated protein 2 [K12847]
  Zmat2 (122118222): U4/U6.U5 tri-snRNP component SNU23 [K12848]
  122099765: pre-mRNA-splicing factor 38A [K12849]
  Prpf38a (122111498): pre-mRNA-splicing factor 38A [K12849]
  Prpf38b (122104829): pre-mRNA-splicing factor 38B [K12850]
  Eftud2 (122102317): 116 kDa U5 small nuclear ribonucleoprotein component [K12852]
  Snrnp200 (122121310): U5 small nuclear ribonucleoprotein 200 kDa helicase [K12854; EC 5.6.2.6]
  Prpf6 (122101801): pre-mRNA-processing factor 6 [K12855]
  Prpf8 (122103247): pre-mRNA-processing factor 8 [K12856]
  Snrnp40 (122105970): Prp8 binding protein [K12857]
  Ddx23 (122106275): probable ATP-dependent RNA helicase DDX23 [K12858; EC 5.6.2.7]
  Txnl4a (122097760): U5 snRNP protein, DIM1 family [K12859]
  122123984: U5 snRNP protein, DIM1 family [K12859]
  Cdc5l (122101570): cell division cycle 5-like protein [K12860]
  Bcas2 (122118381): pre-mRNA-splicing factor SPF27 isoform X1 [K12861]
  Plrg1 (122127130): pleiotropic regulator 1 [K12862]
  Cwc15 (122101159): protein CWC15 [K12863]
  Ctnnbl1 (122120416): beta-catenin-like protein 1 [K12864]
  Pqbp1 (122098770): polyglutamine-binding protein 1 [K12865]
  Wbp11 (122101020): WW domain-binding protein 11 [K12866]
  Xab2 (122119678): pre-mRNA-splicing factor SYF1 [K12867]
  Syf2 (122115315): pre-mRNA-splicing factor SYF2 [K12868]
  Crnkl1 (122096021): crooked neck-like protein 1 [K12869]
  122122230: crooked neck-like protein 1 [K12869]
  122122231: LOW QUALITY PROTEIN: crooked neck-like protein 1 [K12869]
  122122233: crooked neck-like protein 1 [K12869]
  122122238: crooked neck-like protein 1 [K12869]
  122122276: LOW QUALITY PROTEIN: crooked neck-like protein 1 [K12869]
  Isy1 (122099840): pre-mRNA-splicing factor ISY1 [K12870]
  Ccdc12 (122126934): coiled-coil domain-containing protein 12 [K12871]
  Rbm22 (122118066): pre-mRNA-splicing factor RBM22/SLT11 [K12872]
  Bud31 (122113739): bud site selection protein 31 [K12873]
  Aqr (122114519): intron-binding protein aquarius [K12874]
  Acin1 (122113476): apoptotic chromatin condensation inducer in the nucleus isoform X1 [K12875]
  Rbm8a (122106455): RNA-binding protein 8A isoform X1 [K12876]
  122102869: protein mago nashi [K12877]
  Magoh (122104951): protein mago nashi homolog [K12877]
  Thoc1 (122104433): THO complex subunit 1 [K12878]
  Thoc2 (122109983): THO complex subunit 2 isoform X1 [K12879]
  Thoc3 (122096512): THO complex subunit 3 [K12880]
  Alyref (122099414): THO complex subunit 4 [K12881]
  Ncbp1 (122121864): nuclear cap-binding protein subunit 1 [K12882]
  Ncbp2 (122098133): nuclear cap-binding protein subunit 2 [K12883]
  Hnrnpc (122107868): heterogeneous nuclear ribonucleoprotein C1/C2 [K12884]
  122120301: heterogeneous nuclear ribonucleoprotein C1/C2 [K12884]
  Rbmx (122097128): heterogeneous nuclear ribonucleoprotein G [K12885]
  Hnrnpk (122122112): heterogeneous nuclear ribonucleoprotein K [K12886]
  Hnrnpm (122119561): heterogeneous nuclear ribonucleoprotein M [K12887]
  122125178: heterogeneous nuclear ribonucleoprotein M [K12887]
  Hnrnpu (122126715): heterogeneous nuclear ribonucleoprotein U [K12888]
  Srsf1 (122103558): serine/arginine-rich splicing factor 1 [K12890]
  Srsf2 (122128367): serine/arginine-rich splicing factor 2 [K12891]
  Srsf3 (122111048): serine/arginine-rich splicing factor 3 [K12892]
  Srsf4 (122115186): serine/arginine-rich splicing factor 4 isoform X1 [K12893]
  Srsf5 (122118639): serine/arginine-rich splicing factor 5 isoform X1 [K12893]
  Srsf6 (122120556): serine/arginine-rich splicing factor 6 isoform X1 [K12893]
  Srsf7 (122104507): serine/arginine-rich splicing factor 7 isoform X1 [K12896]
  Tra2a (122112095): transformer-2 protein homolog alpha isoform X1 [K12897]
  122122285: LOW QUALITY PROTEIN: transformer-2 protein homolog beta-like [K12897]
  Srsf10 (122115228): serine/arginine-rich splicing factor 10 [K12900]
  Eif4a3 (122099369): eukaryotic initiation factor 4A-III [K13025; EC 5.6.2.7]
  Sf1 (122105130): splicing factor 1 [K13095]
  Fus (122096207): RNA-binding protein FUS isoform X1 [K13098]
  Gpkow (122098781): G patch domain and KOW motifs-containing protein [K13101]
  Bud13 (122110405): pre-mRNA-splicing factor CWC26 [K13106]
  Rbmx2 (122109974): RNA-binding motif protein, X-linked 2 [K13107]
  Snip1 (122104458): smad nuclear-interacting protein 1 [K13108]
  122097156: THO complex subunit 5 [K13174]
  Thoc6 (122123846): THO complex subunit 6 homolog [K13175]
  Thoc7 (122108237): THO complex subunit 7 homolog [K13176]
  122123122: THO complex subunit 7 [K13176]
  122127062: THO complex subunit 7 [K13176]
  122113054: U2 spliceosomal RNA [K14277]
  122120443: U2 spliceosomal RNA [K14277]
  122097693: U5 spliceosomal RNA [K14279]
  122099935: U5 spliceosomal RNA [K14279]
  122109794: U5 spliceosomal RNA [K14279]
  122096176: U6 spliceosomal RNA [K14280]
  122099183: U6 spliceosomal RNA [K14280]
  122100752: U6 spliceosomal RNA [K14280]
  122103396: U6 spliceosomal RNA [K14280]
  122106393: U6 spliceosomal RNA [K14280]
  122107700: U6 spliceosomal RNA [K14280]
  122114715: U6 spliceosomal RNA [K14280]
  122116419: U6 spliceosomal RNA [K14280]
  122118002: U6 spliceosomal RNA [K14280]
  122121894: U6 spliceosomal RNA [K14280]
  122122124: U6 spliceosomal RNA [K14280]
  122123478: U6 spliceosomal RNA [K14280]
  Casc3 (122103184): protein CASC3 [K14323]
  Srsf9 (122099056): serine/arginine-rich splicing factor 9 [K21123]
  Cwc25 (122101172): pre-mRNA-splicing factor CWC25 [K28450]
  Yju2 (122099313): splicing factor YJU2 [K28527]

The pathway described above: Spliceosome - Dipodomys spectabilis (banner-tailed kangaroo rat)
KEGG pathway dsp03040
Class: Genetic Information Processing > Transcription

After transcription, eukaryotic mRNA precursors contain protein-coding exons and noncoding introns. In the following splicing, introns are excised and exons are joined by a macromolecular complex, the spliceosome. The standard spliceosome is made up of five small nuclear ribonucleoproteins (snRNPs), U1, U2, U4, U5, and U6 snRNPs, and several spliceosome-associated proteins (SAPs). Spliceosomes are not a simple stable complex, but a dynamic family of particles that assemble on the mRNA precursor and help fold it into a conformation that allows transesterification to proceed. Various spliceosome forms (e.g. A-, B- and C-complexes) have been identified.
